Organism: Enterococcus caccae ATCC BAA-1240. Proteins placed by automatic annotation (unreviewed entries).

Sub-pathway: 4-methyl-5-(2-phosphoethyl)-thiazole from 5-(2-hydroxyethyl)-4-methylthiazole
Step 1 of 1: hydroxyethylthiazole kinase (EC 2.7.1.50). Genes: thiM (UC7_01667, R3WVP7)
  5-(2-hydroxyethyl)-4-methylthiazole + ATP = 4-methyl-5-(2-phosphooxyethyl)-thiazole + ADP + H(+) [RHEA:24212]

Sub-pathway: thiamine phosphate from 4-amino-2-methyl-5-diphosphomethylpyrimidine and 4-methyl-5-(2-phosphoethyl)-thiazole
Step 1 of 1: thiamine phosphate synthase (EC 2.5.1.3). Genes: thiE (UC7_01669, R3WEJ4)
  4-methyl-5-(2-phosphooxyethyl)-thiazole + 4-amino-2-methyl-5-(diphosphooxymethyl)pyrimidine + H(+) = thiamine phosphate + diphosphate [RHEA:22328]
  2-(2-carboxy-4-methylthiazol-5-yl)ethyl phosphate + 4-amino-2-methyl-5-(diphosphooxymethyl)pyrimidine + 2 H(+) = thiamine phosphate + CO2 + diphosphate [RHEA:47848]
  2-[(2R,5Z)-2-carboxy-4-methylthiazol-5(2H)-ylidene]ethyl phosphate + 4-amino-2-methyl-5-(diphosphooxymethyl)pyrimidine + 2 H(+) = thiamine phosphate + CO2 + diphosphate [RHEA:47844]

Not placed at a step:
Member: tRNA uracil 4-sulfurtransferase (EC 2.8.1.4). Genes: thiI (UC7_00710, R3U796)
  [ThiI sulfur-carrier protein]-S-sulfanyl-L-cysteine + a uridine in tRNA + 2 reduced [2Fe-2S]-[ferredoxin] + ATP + H(+) = [ThiI sulfur-carrier protein]-L-cysteine + a 4-thiouridine in tRNA + 2 oxidized [2Fe-2S]-[ferredoxin] + AMP + diphosphate [RHEA:24176]
  [ThiS sulfur-carrier protein]-C-terminal Gly-Gly-AMP + S-sulfanyl-L-cysteinyl-[cysteine desulfurase] + AH2 = [ThiS sulfur-carrier protein]-C-terminal-Gly-aminoethanethioate + L-cysteinyl-[cysteine desulfurase] + A + AMP + 2 H(+) [RHEA:43340]
Member: aminopyrimidine aminohydrolase (EC 3.5.99.2). Genes: UC7_01666 (R3TW94)
  4-amino-5-aminomethyl-2-methylpyrimidine + H2O = 4-amino-5-hydroxymethyl-2-methylpyrimidine + NH4(+) [RHEA:31799]
  thiamine + H2O = 5-(2-hydroxyethyl)-4-methylthiazole + 4-amino-5-hydroxymethyl-2-methylpyrimidine + H(+) [RHEA:17509]

Pathway: thiamine diphosphate biosynthesis (cofactor biosynthesis) in Enterococcus caccae ATCC BAA-1240.
